Organism: Chenopodium quinoa
Source: MapMan bin assignment (PLAZA 5.0)

Genes assigned to this bin (2):
- LOC110686426 (probable disease resistance protein At4g33300)
- LOC110693822 (probable disease resistance protein At4g33300)

MapMan bin: External stimuli response > pathogen > effector-triggered immunity (ETI) network > TNL-mediated effector-triggered immunity > regulatory protein (ADR)
Identifier: 26.9.2.1.2
Parent bin: External stimuli response > pathogen > effector-triggered immunity (ETI) network > TNL-mediated effector-triggered immunity
